Type VI secretion system in Glaciihabitans INWT7

Genome GCF_014217685.1 (Actinomycetota); 1 of 25 orthologous groups present.

- Fha1, Type VI secretion system component, contains N-terminal FHA domain (COG3456): F1C58_RS08765 (WP_185200761.1, 885 aa)
Not found in this genome: TssA (COG3515), TssB (COG3516), TssC (COG3517), TssD (COG3157), TssE (COG3518), TssF (COG3519), TssG (COG3520), TssI (COG3501), TssJ (COG3521), TssK (COG3522), TssL (COG3455), TssM (COG3523), TssN (COG6047), TssO (COG6048), PAAR (COG4104), TagF (COG3913), TagJ (COG4455), TagO (COG6040), Tai4 (COG6045), Tsi6 (COG6042), Tsi6 (COG6043), TsiV (COG6046), Tae4 (COG6044), VasL (COG6041)
